# Protein modification > phosphorylation > TKL protein kinase superfamily > protein kinase (L-lectin)

Organism: Olea europaea
Source: MapMan bin assignment (PLAZA 5.0)

Genes assigned to this bin (23):
- Oeu017648.1
- Oeu001337.1
- Oeu010105.1
- Oeu017964.1
- Oeu006885.1
- Oeu001855.1
- Oeu006886.1
- Oeu021123.1
- Oeu035138.1
- Oeu063554.1
- Oeu014363.1
- Oeu038741.1
- Oeu029329.1
- Oeu007016.1
- Oeu046936.1
- Oeu024196.1
- Oeu063557.2
- Oeu064779.1
- Oeu056090.1
- Oeu009487.1
- Oeu023347.1
- Oeu023070.1
- Oeu049403.1

Identifier: 18.4.1.19
Parent bin: Protein modification > phosphorylation > TKL protein kinase superfamily
